L-histidine biosynthesis in Haloactinospora alba

Class: Amino-acid biosynthesis. Proteins placed by automatic annotation (unreviewed entries).

Sub-pathway: L-histidine from 5-phospho-alpha-D-ribose 1-diphosphate
Step 1 of 9: ATP phosphoribosyltransferase (EC 2.4.2.17). Genes: hisG (FHX37_4124, A0A543NAD4)
  1-(5-phospho-beta-D-ribosyl)-ATP + diphosphate = 5-phospho-alpha-D-ribose 1-diphosphate + ATP [RHEA:18473]
Step 2 of 9: phosphoribosyl-ATP diphosphatase (EC 3.6.1.31). Genes: hisE (FHX37_4123, A0A543NAC1)
  1-(5-phospho-beta-D-ribosyl)-ATP + H2O = 1-(5-phospho-beta-D-ribosyl)-5'-AMP + diphosphate + H(+) [RHEA:22828]
Step 3 of 9: phosphoribosyl-AMP cyclohydrolase (EC 3.5.4.19); phosphoribosyl-ATP diphosphatase (EC 3.6.1.31). Genes: hisI (FHX37_1356, A0A543NHY5)
  1-(5-phospho-beta-D-ribosyl)-5'-AMP + H2O = 1-(5-phospho-beta-D-ribosyl)-5-[(5-phospho-beta-D-ribosylamino)methylideneamino]imidazole-4-carboxamide [RHEA:20049]
  1-(5-phospho-beta-D-ribosyl)-ATP + H2O = 1-(5-phospho-beta-D-ribosyl)-5'-AMP + diphosphate + H(+) [RHEA:22828]
Step 4 of 9: 1-(5-phosphoribosyl)-5-[(5-phosphoribosylamino)methylideneamino]imidazole-4-carboxamide isomerase (EC 5.3.1.16). Genes: hisA (FHX37_1875, A0A543NJA6)
  1-(5-phospho-beta-D-ribosyl)-5-[(5-phospho-beta-D-ribosylamino)methylideneamino]imidazole-4-carboxamide = 5-[(5-phospho-1-deoxy-D-ribulos-1-ylimino)methylamino]-1-(5-phospho-beta-D-ribosyl)imidazole-4-carboxamide [RHEA:15469]
Step 5 of 9: imidazole glycerol-phosphate synthase (EC 4.3.2.10). Genes: hisF (FHX37_1874, A0A543NJK2)
  5-[(5-phospho-1-deoxy-D-ribulos-1-ylimino)methylamino]-1-(5-phospho-beta-D-ribosyl)imidazole-4-carboxamide + L-glutamine = D-erythro-1-(imidazol-4-yl)glycerol 3-phosphate + 5-amino-1-(5-phospho-beta-D-ribosyl)imidazole-4-carboxamide + L-glutamate + H(+) [RHEA:24793]
Step 5 of 9: imidazole glycerol-phosphate synthase (EC 4.3.2.10); glutaminase (EC 3.5.1.2). Genes: hisH (FHX37_1876, A0A543NJF8)
  5-[(5-phospho-1-deoxy-D-ribulos-1-ylimino)methylamino]-1-(5-phospho-beta-D-ribosyl)imidazole-4-carboxamide + L-glutamine = D-erythro-1-(imidazol-4-yl)glycerol 3-phosphate + 5-amino-1-(5-phospho-beta-D-ribosyl)imidazole-4-carboxamide + L-glutamate + H(+) [RHEA:24793]
  L-glutamine + H2O = L-glutamate + NH4(+) [RHEA:15889]
Step 6 of 9: imidazoleglycerol-phosphate dehydratase (EC 4.2.1.19). Genes: hisB (FHX37_1878, A0A543NJH8)
  D-erythro-1-(imidazol-4-yl)glycerol 3-phosphate = 3-(imidazol-4-yl)-2-oxopropyl phosphate + H2O [RHEA:11040]
Step 7 of 9: histidinol-phosphate transaminase (EC 2.6.1.9). Genes: hisC (FHX37_1879, A0A543NJB5)
  L-histidinol phosphate + 2-oxoglutarate = 3-(imidazol-4-yl)-2-oxopropyl phosphate + L-glutamate [RHEA:23744]
Step 8 of 9: histidinol-phosphatase (EC 3.1.3.15). Genes: FHX37_0385 (A0A543NF99)
  L-histidinol phosphate + H2O = L-histidinol + phosphate [RHEA:14465]
Step 9 of 9: histidinol dehydrogenase (EC 1.1.1.23). Genes: hisD (FHX37_1880, A0A543NJI3)
  L-histidinol + 2 NAD(+) + H2O = L-histidine + 2 NADH + 3 H(+) [RHEA:20641]
